Nucleotides and nucleic acids in Agromyces italicus DSM 16388
Subsystem of EMBL GEMs Agromyces italicus DSM 16388, a genome-scale metabolic model of Agromyces italicus DSM 16388. It holds 6 reactions and 1 gene.
The model file names no subsystems; reactions are grouped by the subsystem or pathway that their identifiers have in BiGG, VMH, KEGG or MetaCyc, so a group may be only a fragment of its pathway.

- H2O + 3'-AMP => Adenosine + Phosphate in the cytosol. 3  nucleotidase  3  AMP (EC 3.1.3.6), encoded by WP_084620730.1.
- H2O + 3'-UMP => Phosphate + Uridine in the cytosol. 3  nucleotidase  3  UMP (EC 3.1.3.6), encoded by WP_084620730.1.
- H2O + 3'-cmp => Cytidine + Phosphate in the cytosol. 3  nucleotidase  3  cMP (EC 3.1.3.6), encoded by WP_084620730.1.
- H2O + 3'-GMP => Guanosine + Phosphate in the cytosol. 3  nucleotidase  guanosine 3  phosphate (EC 3.1.3.6), encoded by WP_084620730.1.
- ATP + Deoxycytidine => ADP + DCMP + H+ in the cytosol. Deoxycytidine kinase (EC 2.7.1.145, 2.7.1.213, 2.7.1.74), no gene assigned.
- 2 H2O + O2 + Urate => Allantoin + CO2 + Hydrogen peroxide in the cytosol. Uricase (EC 1.7.3.3), no gene assigned.